EMBL GEMs Bordetella trematum H044680328: Exchange and demand reactions
Organism: Bordetella trematum H044680328
144 reactions.

Boundary reactions, extracellular space, both ways: H2O; H+; 2-Phosphoglycolate; L-Leucine; L-alanine-D-glutamate-meso-2,6-diaminoheptanedioate; 4-Hydroxybenzoate; L-Alanine; Chloride; 5-Methylthio-D-ribose; L-Arabinose; 4-Aminobutanoate; Acetoacetate; Acetaldehyde; Acetate; Choline; N-Acetylneuraminate; Phosphate; Ammonium; Adenine; 2-Oxoglutarate; L-Malate; D-Alanyl-D-alanine; L-Asparagine; D-Alanine; L-Glutamine; Glycine; L-Threonine; L-Arginine; Cys-Gly; N-Acetyl-D-glucosamine(anhydrous)N-Acetylmuramic acid; Fe3+; L-Lysine; Ornithine; L-Aspartate; Arsenite; Arsenate; Potassium; L-Proline; Beta-Alanine; Methanol; Butanol; Butyrate (n-C4:0); Benzoate; Calcium; 1,5-Diaminopentane; Choline sulfate; Citrate; Magnesium; Mn2+; Co2+; Zinc; Succinate; Formate; Cold adapted KDO(2)-lipid (A); Oxalate; CO2; Core oligosaccharide lipid A; Cu2+; Cu+; O2; L-Cystathionine; L-Glutamate; Diacetyl; Decanoate (n-C10:0); D-Serine; D-Galacturonate; Hexadecanoate (n-C16:0); Ethanol; H2; Fe2+; Enterochelin; Fe-enterobactin; Fumarate; Sn-Glycero-3-phosphocholine; Sn-Glycero-3-phospho-1-inositol; Glycerophosphoserine; Reduced glutathione; D-Glucarate; D-Glucuronate; Glycerol 3-phosphate; Glycine betaine; Glycerol 2-phosphate; Glycerol; 4-Amino-4-deoxy-L-arabinose modified core oligosaccharide lipid A (G. metallireducens, variant 1); Guanine; Hydrogen sulfide; Hexanesulfonate; L-Histidine; L-Homoserine; 4-Hydroxyphenylacetate; 3-(3-hydroxy-phenyl)propionate; Hypoxanthine; Taurine; Isobutyrate; Isocitrate; L-Isoleucine; Myo-Inositol; KDO(2)-lipid IV(A); KDO(2)-lipid (A); Hepta-acylated core oligosaccharide lipid A (E. coli); Hepta-acylated KDO(2)-lipid (A); L-Lactate; D-Malate; Maltoheptaose; Maltopentaose; L-Methionine; Molybdate; Methanesulfonate; Nitrite; Nitrate; Nitric oxide; Oxaloacetate; Undecaprenyl diphosphate galactose-rhamnose-mannose-abequose-acetyl; Octanoate (n-C8:0); Orotate; Phenylacetic acid; Phthiocerol dimycocerosate A (Mtb); (R)-Pantothenate; Propionate (n-C3:0); L-Prolinylglycine; Putrescine; Pyridoxine; Pyruvate; Sulfate; L-Valine; Spermidine; Urea; Salmochelin-S4; Shikimate; Sulfur; Trimethylamine; Trimethylamine N-oxide; Toluene; Thiosulfate; Uracil; Xanthine; Xanthosine.
Boundary reactions, cytosol, leaves the system: 2-Octaprenyl-6-hydroxyphenol; P-Cresol; 4-Hydroxy-benzyl alcohol; 5'-deoxyribose; Bis-molybdopterin guanine dinucleotide; Heme O; Lipoate (protein bound).